Pyrimidine catabolism in Desulfotomaculum aeronauticum DSM 10349
Subsystem of EMBL GEMs Desulfotomaculum aeronauticum DSM 10349, a genome-scale metabolic model of Desulfotomaculum aeronauticum DSM 10349. It holds 3 reactions and 2 genes.
The model file names no subsystems; reactions are grouped by the subsystem or pathway that their identifiers have in BiGG, VMH, KEGG or MetaCyc, so a group may be only a fragment of its pathway.

1. Dihydropyrimidinase (5,6-dihydrouracil) (DHPM1), EC 3.5.2.2
   5,6-dihydrouracil + H2O -> H+ + N-Carbamoyl-beta-alanine  (cytosol)
   Genes: WP_072915665.1

2. B-ureidopropionase (UPPN), EC 3.5.1.6
   2 H+ + H2O + N-Carbamoyl-beta-alanine -> Beta-Alanine + CO2 + Ammonium  (cytosol)

3. Dihydrouracil dehydrogenase (NADP) (DURAD), EC 1.3.1.2
   5,6-dihydrouracil + NADP+ <-> H+ + NADPH + Uracil  (cytosol)
   Genes: WP_072910593.1